Cofactor and Prosthetic Group Biosynthesis in Micromonospora rifamycinica DSM 44983
Subsystem of EMBL GEMs Micromonospora rifamycinica DSM 44983, a genome-scale metabolic model of Micromonospora rifamycinica DSM 44983. It holds 115 reactions and 110 genes.
The model file names no subsystems; reactions are grouped by the subsystem or pathway that their identifiers have in BiGG, VMH, KEGG or MetaCyc, so a group may be only a fragment of its pathway.

1. 4-aminobenzoate synthase, EC 4.1.3.38
   4-amino-4-deoxychorismate -> 4-Aminobenzoate + H+ + Pyruvate  (cytosol)
   Genes: WP_067315084.1

2. Dihydropteroate synthase, EC 2.5.1.15
   4-Aminobenzoate + 6-hydroxymethyl-dihydropterin pyrophosphate -> Dihydropteroate + Diphosphate  (cytosol)
   Genes: WP_067306624.1 or WP_084261049.1

3. Dihydrofolate synthase, EC 6.3.2.17
   ATP + Dihydropteroate + L-Glutamate -> ADP + 7,8-Dihydrofolate + H+ + Phosphate  (cytosol)
   Genes: WP_067315052.1

4. Dihydrofolate reductase, EC 1.5.1.3
   7,8-Dihydrofolate + H+ + NADPH <-> NADP+ + 5,6,7,8-Tetrahydrofolate  (cytosol)

5. 1-deoxy-D-xylulose 5-phosphate synthase, EC 2.2.1.7
   Glyceraldehyde 3-phosphate + H+ + Pyruvate -> CO2 + 1-deoxy-D-xylulose 5-phosphate  (cytosol)
   Genes: WP_067313724.1

6. 1-deoxy-D-xylulose reductoisomerase, EC 1.1.1.267
   1-deoxy-D-xylulose 5-phosphate + H+ + NADPH -> 2-C-methyl-D-erythritol 4-phosphate + NADP+  (cytosol)
   Genes: WP_067304900.1

7. 2-C-methyl-D-erythritol 4-phosphate cytidylyltransferase, EC 2.7.7.60
   2-C-methyl-D-erythritol 4-phosphate + CTP + H+ -> 4-(cytidine 5'-diphospho)-2-C-methyl-D-erythritol + Diphosphate  (cytosol)
   Genes: WP_067302131.1 or WP_067303414.1

8. 4-(cytidine 5'-diphospho)-2-C-methyl-D-erythritol kinase, EC 2.7.1.148
   4-(cytidine 5'-diphospho)-2-C-methyl-D-erythritol + ATP -> 2-phospho-4-(cytidine 5'-diphospho)-2-C-methyl-D-erythritol + ADP + H+  (cytosol)
   Genes: WP_067307153.1

9. 2-C-methyl-D-erythritol 2,4-cyclodiphosphate synthase, EC 4.6.1.12
   2-phospho-4-(cytidine 5'-diphospho)-2-C-methyl-D-erythritol -> 2-C-methyl-D-erythritol 2,4-cyclodiphosphate + CMP  (cytosol)
   Genes: WP_067302128.1

10. 2C-methyl-D-erythritol 2,4 cyclodiphosphate dehydratase
   2-C-methyl-D-erythritol 2,4-cyclodiphosphate + NADH -> 1-hydroxy-2-methyl-2-(E)-butenyl 4-diphosphate + H2O + NAD+  (cytosol)
   Genes: WP_067304906.1

11. 1-hydroxy-2-methyl-2-(E)-butenyl 4-diphosphate reductase (dmpp), EC 1.17.1.2
   H+ + 1-hydroxy-2-methyl-2-(E)-butenyl 4-diphosphate + NADH -> Dimethylallyl diphosphate + H2O + NAD+  (cytosol)
   Genes: WP_067302820.1 or WP_067304014.1

12. Dimethylallyltranstransferase, EC 2.5.1.1
   Dimethylallyl diphosphate + Isopentenyl diphosphate -> Geranyl diphosphate + Diphosphate  (cytosol)
   Genes: WP_067301899.1 or WP_067303362.1 or WP_067304465.1 or WP_067305038.1 or WP_067314898.1

13. Geranyltranstransferase, EC 2.5.1.10
   Geranyl diphosphate + Isopentenyl diphosphate -> Farnesyl diphosphate + Diphosphate  (cytosol)
   Genes: WP_067302864.1 or WP_067303362.1 or WP_067303366.1 or WP_067304465.1 or WP_067305038.1

14. Octaprenyl pyrophosphate synthase, EC 2.5.1.90
   Farnesyl diphosphate + 5 Isopentenyl diphosphate -> All-trans-Octaprenyl diphosphate + 5 Diphosphate  (cytosol)
   Genes: WP_067305038.1

15. 1,4-dihydroxy-2-naphthoate octaprenyltransferase, EC 2.5.1.74
   1,4-Dihydroxy-2-naphthoate + H+ + All-trans-Octaprenyl diphosphate -> 2-Demethylmenaquinol 8 + CO2 + Diphosphate  (cytosol)
   Genes: WP_067312279.1 and WP_067312284.1

16. Isopentenyl-diphosphate D-isomerase, EC 5.3.3.2
   Isopentenyl diphosphate <-> Dimethylallyl diphosphate  (cytosol)
   Genes: WP_067303354.1

17. 1-hydroxy-2-methyl-2-(E)-butenyl 4-diphosphate reductase (ipdp), EC 1.17.1.2
   H+ + 1-hydroxy-2-methyl-2-(E)-butenyl 4-diphosphate + NADH -> H2O + Isopentenyl diphosphate + NAD+  (cytosol)
   Genes: WP_067302820.1 or WP_067304014.1 or WP_067304454.1

18. Thiazole phosphate synthesis
   ATP + L-Cysteine + 1-deoxy-D-xylulose 5-phosphate + L-Tyrosine -> 4-Methyl-5-(2-phosphoethyl)-thiazole + L-Alanine + AMP + CO2 + H+ + H2O + Diphosphate + 4-Hydroxy-benzyl alcohol  (cytosol)
   Genes: WP_067301497.1 or WP_067301500.1 or WP_084261014.1

19. Thiamine-phosphate diphosphorylase, EC 2.5.1.3
   2-Methyl-4-amino-5-hydroxymethylpyrimidine diphosphate + 4-Methyl-5-(2-phosphoethyl)-thiazole + H+ -> Diphosphate + Thiamin monophosphate  (cytosol)
   Genes: WP_067301494.1 or WP_067313339.1

20. Thiamine-phosphate kinase, EC 2.7.4.16
   ATP + Thiamin monophosphate -> ADP + Thiamine diphosphate  (cytosol)
   Genes: WP_067305401.1

21. Acidphosphatase, EC 3.1.3.2
   2 H2O + Thiamine diphosphate -> H+ + 2 Phosphate + Thiamin  (cytosol)

22. Alanine transaminase
   L-Alanine + Pyridoxal 5'-phosphate -> Pyridoxamine 5'-phosphate + Pyruvate  (cytosol)
   Genes: WP_067301945.1 or WP_067315288.1

23. Hypothetical enyme, EC 3.1.3.74
   H2O + Pyridoxamine 5'-phosphate -> Phosphate + Pyridoxamine  (cytosol)
   Genes: WP_067312900.1

24. Pyridoxamine kinase, EC 2.7.1.35
   ATP + Pyridoxamine -> ADP + H+ + Pyridoxamine 5'-phosphate  (cytosol)
   Genes: WP_067306901.1

25. Pyridoxamine 5'-phosphate oxidase, EC 1.4.3.5
   H2O + O2 + Pyridoxamine 5'-phosphate -> Hydrogen peroxide + Ammonium + Pyridoxal 5'-phosphate  (cytosol)
   Genes: WP_067312529.1 or WP_067313503.1

26. D-alanine transaminase
   D-Alanine + Pyridoxal 5'-phosphate -> Pyridoxamine 5'-phosphate + Pyruvate  (cytosol)
   Genes: WP_067301945.1 or WP_067315288.1

27. Pyridoxal 5-phosphate phosphatase, EC 3.1.3.74
   H2O + Pyridoxal 5'-phosphate -> Phosphate + Pyridoxal  (cytosol)
   Genes: WP_067301156.1 or WP_067306901.1 or WP_067312900.1

28. Pyridoxal kinase, EC 2.7.1.35
   ATP + Pyridoxal -> ADP + H+ + Pyridoxal 5'-phosphate  (cytosol)
   Genes: WP_067306901.1

29. Thiazole phosphate synthesis
   ATP + Dehydroglycine + 1-deoxy-D-xylulose 5-phosphate + H+ + IscS with bound sulfur + NADPH -> 4-Methyl-5-(2-phosphoethyl)-thiazole + AMP + CO2 + 2 H2O + IscS sulfur acceptor protein + NADP+ + Diphosphate  (cytosol)
   Genes: (WP_067301494.1 and WP_067301500.1 and WP_067305822.1 and WP_067314107.1) or (WP_067301494.1 and WP_067301500.1 and WP_067305822.1 and WP_084261342.1)

30. ISC Cysteine desulfuration
   L-Cysteine + IscS sulfur acceptor protein -> L-Alanine + IscS with bound sulfur  (cytosol)
   Genes: WP_067305822.1 or WP_067315624.1

31. 4-amino-2-methyl-5-phosphomethylpyrimidine synthetase
   5-amino-1-(5-phospho-D-ribosyl)imidazole + H2O -> 4-Amino-2-methyl-5-phosphomethylpyrimidine + 2 Formate + 4 H+  (cytosol)
   Genes: WP_084261527.1

32. Phosphomethylpyrimidine kinase, EC 2.7.4.7
   4-Amino-2-methyl-5-phosphomethylpyrimidine + ATP -> 2-Methyl-4-amino-5-hydroxymethylpyrimidine diphosphate + ADP  (cytosol)
   Genes: WP_067313339.1

33. 4-amino-2-methyl-5-phosphomethylpyrimidine synthetase
   5-amino-1-(5-phospho-D-ribosyl)imidazole + H2O + NAD+ -> 4-Amino-2-methyl-5-phosphomethylpyrimidine + 2 Formate + 3 H+ + NADH  (cytosol)
   Genes: WP_084261527.1

34. Aspartate 1-decarboxylase, EC 4.1.1.15
   L-Aspartate + H+ -> Beta-Alanine + CO2  (cytosol)
   Genes: WP_067302199.1 or WP_067309809.1

35. Pantothenate synthase, EC 6.3.2.1
   Beta-Alanine + ATP + (R)-Pantoate -> AMP + H+ + (R)-Pantothenate + Diphosphate  (cytosol)
   Genes: WP_067302202.1

36. Pantothenate kinase, EC 2.7.1.33
   ATP + (R)-Pantothenate -> D-4'-Phosphopantothenate + ADP + H+  (cytosol)
   Genes: WP_067302186.1

37. Phosphopantothenate-cysteine ligase, EC 6.3.2.5
   D-4'-Phosphopantothenate + CTP + L-Cysteine -> N-((R)-4-Phosphopantothenoyl)-L-cysteine + CMP + H+ + Diphosphate  (cytosol)
   Genes: WP_067303742.1 or WP_067309442.1 or WP_067314863.1

38. Phosphopantothenoylcysteine decarboxylase, EC 4.1.1.36
   N-((R)-4-Phosphopantothenoyl)-L-cysteine + H+ -> CO2 + Pantetheine 4'-phosphate  (cytosol)
   Genes: WP_067303742.1 or WP_067309442.1 or WP_067314863.1

39. Pantetheine-phosphate adenylyltransferase, EC 2.7.7.3
   ATP + H+ + Pantetheine 4'-phosphate -> Dephospho-CoA + Diphosphate  (cytosol)
   Genes: WP_067310503.1 or WP_089004008.1

40. Dephospho-CoA kinase, EC 2.7.1.24
   ATP + Dephospho-CoA -> ADP + CoA + H+  (cytosol)
   Genes: WP_067304060.1

41. L-aspartate oxidase
   L-Aspartate + Ubiquinone-8 -> H+ + Iminoaspartate + Ubiquinol-8  (cytosol)
   Genes: WP_067302192.1

42. Quinolinate synthase, EC 2.5.1.72
   Dihydroxyacetone phosphate + Iminoaspartate -> 2 H2O + Phosphate + Quinolinate  (cytosol)
   Genes: WP_067314217.1

43. Nicotinate-nucleotide diphosphorylase (carboxylating), EC 2.4.2.19
   2 H+ + 5-Phospho-alpha-D-ribose 1-diphosphate + Quinolinate -> CO2 + Nicotinate D-ribonucleotide + Diphosphate  (cytosol)
   Genes: WP_067302189.1

44. L-aspartate oxidase
   L-Aspartate + Menaquinone 8 -> H+ + Iminoaspartate + Menaquinol 8  (cytosol)
   Genes: WP_067302192.1

45. L-aspartate oxidase, EC 1.5.99
   L-Aspartate + Fumarate -> H+ + Iminoaspartate + Succinate  (cytosol)
   Genes: WP_067302192.1

46. L-aspartate oxidase, EC 1.4.3.16
   L-Aspartate + O2 -> H+ + Hydrogen peroxide + Iminoaspartate  (cytosol)
   Genes: WP_067302192.1

47. Biotin synthase (ala-L producing)
   L-Cysteine + Dethiobiotin -> L-Alanine + Biotin + 2 H+  (cytosol)
   Genes: WP_067314980.1

48. Biotin synthase, EC 2.8.1.6
   Dethiobiotin + 2 Sulfur <-> Biotin + Hydrogen sulfide  (cytosol)
   Genes: WP_067314980.1

49. Cobinamide adenyltransferase, EC 2.5.1.17
   ATP + Cobinamide + H+ <-> Adenosyl cobinamide + Inorganic triphosphate  (cytosol)
   Genes: WP_067312625.1

50. Cob(I)alamin adenosyltransferase, EC 2.5.1.17
   ATP + Cob(I)alamin + H+ <-> Adenosylcobalamin + Inorganic triphosphate  (cytosol)
   Genes: WP_067312625.1

51. Cobinamide adenyltransferase
   ATP + Cobinamide + H2O -> Adenosyl cobinamide + Phosphate + Diphosphate  (cytosol)

52. Cob(I)alamin adenosyltransferase, EC 2.5.1.17
   ATP + Cob(I)alamin + H2O -> Adenosylcobalamin + Phosphate + Diphosphate  (cytosol)

53. Chorismate pyruvate lyase, EC 4.1.3.40
   Chorismate -> 4-Hydroxybenzoate + Pyruvate  (cytosol)

54. 3,4-Dihydroxy-2-butanone-4-phosphate synthase, EC 4.1.99.12
   D-Ribulose 5-phosphate -> 3,4-dihydroxy-2-butanone 4-phosphate + Formate + H+  (cytosol)
   Genes: WP_067307788.1

55. Riboflavin synthase, EC 2.5.1.78
   4-(1-D-Ribitylamino)-5-aminouracil + 3,4-dihydroxy-2-butanone 4-phosphate -> 6,7-Dimethyl-8-(1-D-ribityl)lumazine + 2 H2O + Phosphate  (cytosol)
   Genes: WP_067305115.1 and WP_067305124.1

56. Riboflavin synthase, EC 2.5.1.9
   2 6,7-Dimethyl-8-(1-D-ribityl)lumazine -> 4-(1-D-Ribitylamino)-5-aminouracil + Riboflavin  (cytosol)
   Genes: WP_067305115.1 and WP_067305124.1

57. Riboflavin kinase, EC 2.7.1.26
   ATP + Riboflavin -> ADP + FMN + H+  (cytosol)
   Genes: WP_067302618.1 or WP_067305685.1

58. FMN adenylyltransferase, EC 2.7.7.2
   ATP + FMN + H+ -> FAD + Diphosphate  (cytosol)
   Genes: WP_067302618.1

59. FMN reductase, EC 1.5.1.42
   FMN + H+ + NADH -> Reduced FMN + NAD+  (cytosol)
   Genes: WP_067303693.1 or WP_067304919.1 or WP_067305197.1

60. FMN reductase, EC 1.5.1.39
   FMN + H+ + NADPH -> Reduced FMN + NADP+  (cytosol)
   Genes: WP_067303693.1 or WP_067305197.1

61. 2,3-dihydroxybenzoylserine hydrolase
   2,3-dihydroxybenzoylserine + H2O -> 2,3-Dihydroxybenzoate + L-Serine  (cytosol)

62. 2,3-dihydroxybenzoate adenylate synthase, EC 2.7.7.58
   2,3-Dihydroxybenzoate + ATP + H+ -> (2,3-Dihydroxybenzoyl)adenylate + Diphosphate  (cytosol)
   Genes: WP_067308412.1 or WP_067310329.1

63. Enterochelin synthase
   3 (2,3-Dihydroxybenzoyl)adenylate + 3 L-seryl-AMP -> 6 AMP + Enterochelin + 9 H+  (cytosol)
   Genes: WP_067307123.1 or WP_067311717.1 or WP_067313190.1

64. 2,3-dihydroxybenzoate adenylate synthase, EC 2.7.7.58
   2,3-Dihydroxybenzoate + ATP -> (2,3-Dihydroxybenzoyl)adenylate + Diphosphate  (cytosol)
   Genes: WP_067308412.1

65. (L-seryl)adenylate synthase
   ATP + H+ + L-Serine <-> Diphosphate + L-seryl-AMP  (cytosol)
   Genes: WP_067314663.1 or WP_084261084.1 or WP_089004229.1

66. Erythrose 4-phosphate dehydrogenase, EC 1.2.1.72
   D-Erythrose 4-phosphate + H2O + NAD+ <-> 4-Phospho-D-erythronate + 2 H+ + NADH  (cytosol)

67. Erythronate 4-phosphate (4per) dehydrogenase, EC 1.1.1.290
   4-Phospho-D-erythronate + NAD+ <-> H+ + NADH + 2-Oxo-3-hydroxy-4-phosphobutanoate  (cytosol)

68. O-Phospho-4-hydroxy-L-threonine:2-oxoglutarate aminotransferase, EC 2.6.1.52
   L-Glutamate + 2-Oxo-3-hydroxy-4-phosphobutanoate <-> 2-Oxoglutarate + O-Phospho-4-hydroxy-L-threonine  (cytosol)
   Genes: WP_067312524.1

69. 4-Hydroxy-L-threonine synthase, EC 4.2.3.1
   H2O + O-Phospho-4-hydroxy-L-threonine -> 4-Hydroxy-L-threonine + Phosphate  (cytosol)
   Genes: WP_067313535.1

70. GDP diphosphokinase, EC 2.7.6.5
   ATP + GDP -> AMP + H+ + Guanosine 3',5'-bis(diphosphate)  (cytosol)

71. Guanosine-3',5'-bis(diphosphate) 3'-diphosphatase, EC 3.1.7.2
   H2O + Guanosine 3',5'-bis(diphosphate) -> GDP + Diphosphate  (cytosol)
   Genes: WP_067302795.1

72. Gamma-glutamylcysteine synthetase, EC 6.3.2.2
   ATP + L-Cysteine + L-Glutamate -> ADP + Gamma-L-Glutamyl-L-cysteine + H+ + Phosphate  (cytosol)
   Genes: WP_067310373.1

73. Glutathione synthetase, EC 6.3.2.3
   ATP + Gamma-L-Glutamyl-L-cysteine + Glycine -> ADP + Reduced glutathione + H+ + Phosphate  (cytosol)

74. Glutathione oxidoreductase, EC 1.8.1.7
   Oxidized glutathione + H+ + NADPH <-> 2 Reduced glutathione + NADP+  (cytosol)

75. Glutathione hydralase (periplasmic), EC 3.4.19, 3.4.19.13
   Reduced glutathione + H2O -> Cys-Gly + L-Glutamate  (periplasm)

76. GTP cyclohydrolase I, EC 3.5.4.16
   GTP + H2O -> 2-Amino-4-hydroxy-6-(erythro-1,2,3-trihydroxypropyl)dihydropteridine triphosphate + Formate + H+  (cytosol)
   Genes: WP_067302263.1

77. Dihydroneopterin triphosphate pyrophosphatase, EC 3.6.1.67
   2-Amino-4-hydroxy-6-(erythro-1,2,3-trihydroxypropyl)dihydropteridine triphosphate + H2O -> Dihydroneopterin monophosphate + H+ + Diphosphate  (cytosol)
   Genes: WP_067306962.1 or WP_067309742.1 or WP_067313231.1

78. Dihydroneopterin monophosphate dephosphorylase, EC 3.6.1.-
   Dihydroneopterin monophosphate + H2O -> Dihydroneopterin + Phosphate  (cytosol)
   Genes: WP_067306962.1 or WP_067308192.1

79. Dihydroneopterin aldolase reversible, EC 4.1.2.25
   Dihydroneopterin <-> 6-hydroxymethyl dihydropterin + Glycolaldehyde  (cytosol)
   Genes: WP_067302239.1

80. 6-hydroxymethyl-dihydropterin pyrophosphokinase, EC 2.7.6.3
   6-hydroxymethyl dihydropterin + ATP -> 6-hydroxymethyl-dihydropterin pyrophosphate + AMP + H+  (cytosol)

81. GTP cyclohydrolase II (25drapp), EC 3.5.4.25
   GTP + 3 H2O -> 2,5-Diamino-6-(ribosylamino)-4-(3H)-pyrimidinone 5'-phosphate + Formate + 2 H+ + Diphosphate  (cytosol)
   Genes: WP_067307788.1

82. Diaminohydroxyphosphoribosylaminopryrimidine deaminase (25drapp), EC 3.5.4.26
   2,5-Diamino-6-(ribosylamino)-4-(3H)-pyrimidinone 5'-phosphate + H+ + H2O -> 5-Amino-6-(5'-phosphoribosylamino)uracil + Ammonium  (cytosol)
   Genes: WP_067305112.1

83. 5-amino-6-(5-phosphoribosylamino)uracil reductase, EC 1.1.1.193
   5-Amino-6-(5'-phosphoribosylamino)uracil + H+ + NADPH -> 5-Amino-6-(5'-phosphoribitylamino)uracil + NADP+  (cytosol)
   Genes: WP_067305112.1 or WP_067310834.1

84. Pyrimidine phosphatase, EC 3.1.3.-
   5-Amino-6-(5'-phosphoribitylamino)uracil + H2O -> 4-(1-D-Ribitylamino)-5-aminouracil + Phosphate  (cytosol)

85. GTP diphosphokinase, EC 2.7.6.5
   ATP + GTP -> AMP + Guanosine 3'-diphosphate 5'-triphosphate + H+  (cytosol)
   Genes: WP_067307831.1

86. Guanosine 3'-diphosphate 5'-triphosphate 3'-diphosphatase, EC 3.1.7.2
   Guanosine 3'-diphosphate 5'-triphosphate + H2O -> GTP + Diphosphate  (cytosol)
   Genes: WP_067302795.1

87. Hydroxyethylthiazole kinase, EC 2.7.1.50
   4-Methyl-5-(2-hydroxyethyl)-thiazole + ATP -> 4-Methyl-5-(2-phosphoethyl)-thiazole + ADP + H+  (cytosol)

88. Hydroxymethylpyrimidine kinase (ATP), EC 2.7.1.49
   4-Amino-5-hydroxymethyl-2-methylpyrimidine + ATP -> 4-Amino-2-methyl-5-phosphomethylpyrimidine + ADP + H+  (cytosol)
   Genes: WP_067306901.1 or WP_067313339.1

89. 3-methyl-2-oxobutanoate hydroxymethyltransferase, EC 2.1.2.11
   3-Methyl-2-oxobutanoate + H2O + 5,10-Methylenetetrahydrofolate -> 2-Dehydropantoate + 5,6,7,8-Tetrahydrofolate  (cytosol)
   Genes: WP_067306027.1

90. 2-dehydropantoate 2-reductase, EC 1.1.1.169
   2-Dehydropantoate + H+ + NADPH -> NADP+ + (R)-Pantoate  (cytosol)
   Genes: WP_067302892.1 or WP_067307040.1

91. NAD diphosphatase, EC 3.6.1.9
   H2O + NAD+ -> AMP + 2 H+ + NMN  (cytosol)
   Genes: WP_067302788.1 or WP_067314852.1

92. Nicotinamide-nucleotide adenylyltransferase, EC 2.7.7.18
   ATP + H+ + NMN -> NAD+ + Diphosphate  (cytosol)

93. NAD kinase, EC 2.7.1.23
   ATP + NAD+ -> ADP + H+ + NADP+  (cytosol)
   Genes: WP_067313367.1

94. NAD synthase (nh3), EC 6.3.1.5
   ATP + Deamino-NAD+ + Ammonium -> AMP + H+ + NAD+ + Diphosphate  (cytosol)
   Genes: WP_067306031.1

95. Nmn hydrolysis, EC 3.1.3.5
   H2O + NMN -> Phosphate + N Ribosylnicotinamide C11H15N2O5  (extracellular space)
   Genes: WP_067301097.1

96. Nicotinamidase, EC 3.5.1.19
   H2O + Nicotinamide -> Nicotinate + Ammonium  (cytosol)
   Genes: WP_067304008.1 or WP_067313946.1

97. Tyrosine lyase, EC 4.1.99.19
   S-Adenosyl-L-methionine + NADPH + L-Tyrosine -> P-Cresol + 5'-Deoxyadenosine + Dehydroglycine + H+ + L-Methionine + NADP+  (cytosol)

98. 5'-deoxyadenosine nuclosidase
   5'-Deoxyadenosine + H2O -> 5'-deoxyribose + Adenine  (cytosol)

99. Coproporphyrinogen oxidase (O2 required), EC 1.3.3.3
   Coproporphyrinogen III + 2 H+ + O2 -> 2 CO2 + 2 H2O + Protoporphyrinogen IX  (cytosol)
   Genes: WP_067309794.1 or WP_067311248.1

100. Protoporphyrinogen oxidase (aerobic), EC 1.3.3.4
   1.5 O2 + Protoporphyrinogen IX -> 3 H2O + Protoporphyrin  (cytosol)
   Genes: WP_067306740.1 or WP_067307418.1 or WP_067314512.1

101. Ferrochelatase, EC 4.99.1.1
   Fe2+ + Protoporphyrin -> 2 H+ + Protoheme  (cytosol)
   Genes: WP_067312902.1

102. Glutamate-1-semialdehyde aminotransferase, EC 5.4.3.8
   L-Glutamate 1-semialdehyde <-> 5-Amino-4-oxopentanoate  (cytosol)
   Genes: WP_067314884.1

103. Porphobilinogen synthase, EC 4.2.1.24
   2 5-Amino-4-oxopentanoate -> H+ + 2 H2O + Porphobilinogen  (cytosol)
   Genes: WP_067314997.1

104. Hydroxymethylbilane synthase, EC 4.3.1.8
   H2O + 4 Porphobilinogen -> Hydroxymethylbilane + 4 Ammonium  (cytosol)
   Genes: WP_067315001.1

105. Uroporphyrinogen-III synthase, EC 4.2.1.75
   Hydroxymethylbilane -> H2O + Uroporphyrinogen III  (cytosol)
   Genes: WP_067314999.1

106. Uroporphyrinogen methyltransferase, EC 2.1.1.107
   2 S-Adenosyl-L-methionine + Uroporphyrinogen III -> 2 S-Adenosyl-L-homocysteine + Dihydrosirohydrochlorin + H+  (cytosol)
   Genes: WP_067308554.1

107. Sirohydrochlorin dehydrogenase (NAD), EC 1.3.1.76
   Dihydrosirohydrochlorin + NAD+ -> H+ + NADH + Sirohydrochlorin  (cytosol)
   Genes: WP_067308554.1

108. Sirohydrochlorin ferrochelatase, EC 4.99.1.4
   Fe2+ + Sirohydrochlorin -> 3 H+ + Siroheme  (cytosol)
   Genes: WP_067308554.1

109. SHCHD3
   Dihydrosirohydrochlorin + NAD+ -> H+ + NADH + Sirohydrochlorin 2  (cytosol)
   Genes: WP_067308554.1

110. Uroporphyrinogen decarboxylase (uroporphyrinogen III), EC 4.1.1.37
   4 H+ + Uroporphyrinogen III -> 4 CO2 + Coproporphyrinogen III  (cytosol)
   Genes: WP_067307414.1

111. Glutamyl-tRNA reductase, EC 1.2.1.70
   L-Glutamyl-tRNA(Glu) + H+ + NADPH -> L-Glutamate 1-semialdehyde + NADP+ + TRNA (Glu)  (cytosol)
   Genes: WP_067315003.1

112. Glutamyl-tRNA synthetase, EC 6.1.1.24
   ATP + L-Glutamate + TRNA (Glu) -> AMP + L-Glutamyl-tRNA(Glu) + Diphosphate  (cytosol)
   Genes: WP_084261509.1

113. Pyridoxine 5'-phosphate oxidase, EC 1.4.3.5
   O2 + Pyridoxine 5'-phosphate -> Hydrogen peroxide + Pyridoxal 5'-phosphate  (cytosol)
   Genes: WP_067312529.1 or WP_067313503.1

114. Pyridoxine 5-phosphate phosphatase, EC 3.1.3.74
   H2O + Pyridoxine 5'-phosphate -> Phosphate + Pyridoxine  (cytosol)
   Genes: WP_067301156.1 or WP_067306901.1 or WP_067312900.1

115. Pyridoxine kinase, EC 2.7.1.35
   ATP + Pyridoxine -> ADP + H+ + Pyridoxine 5'-phosphate  (cytosol)
   Genes: WP_067306901.1

Genes: WP_067313535.1, WP_067315084.1, WP_067301945.1, WP_067315288.1, WP_084261527.1, WP_067305112.1, WP_067310834.1, WP_067302199.1, WP_067309809.1, WP_067302192.1, WP_067314980.1, WP_067312625.1, WP_067307153.1, WP_067309794.1, WP_067311248.1, WP_067307788.1, WP_067308412.1, WP_067310329.1, WP_067315052.1, WP_067312279.1, WP_067312284.1, WP_067302239.1, WP_067306624.1, WP_084261049.1, WP_067301899.1, WP_067303362.1, WP_067304465.1, WP_067305038.1, WP_067314898.1, WP_067302820.1, WP_067304014.1, WP_067306962.1, WP_067308192.1, WP_067309742.1, WP_067313231.1, WP_067304060.1, WP_067302892.1, WP_067307040.1, WP_067304900.1, WP_067313724.1, WP_067307123.1, WP_067311717.1, WP_067313190.1, WP_067312902.1, WP_067302618.1, WP_067303693.1, WP_067304919.1, WP_067305197.1, WP_067314884.1, WP_067302795.1, WP_067310373.1, WP_067315003.1, WP_084261509.1, WP_067302864.1, WP_067303366.1, WP_067302263.1, WP_067307831.1, WP_067315001.1, WP_067306901.1, WP_067313339.1, WP_067312900.1, WP_067305822.1, WP_067315624.1, WP_067303354.1, WP_067304454.1, WP_067304906.1, WP_067302128.1, WP_067302131.1, WP_067303414.1, WP_067306027.1, WP_067302788.1, WP_067314852.1, WP_067313367.1, WP_067306031.1, WP_067301097.1, WP_067304008.1, WP_067313946.1, WP_067302189.1, WP_067312524.1, WP_067302202.1, WP_067312529.1, WP_067313503.1, WP_067301156.1, WP_067302186.1, WP_067314997.1, WP_067303742.1, WP_067309442.1, WP_067314863.1, WP_067306740.1, WP_067307418.1, WP_067314512.1, WP_067310503.1, WP_089004008.1, WP_067314217.1, WP_067305685.1, WP_067305115.1, WP_067305124.1, WP_067314663.1, WP_084261084.1, WP_089004229.1, WP_067308554.1, WP_067301497.1, WP_067301500.1, WP_084261014.1, WP_067301494.1, WP_067314107.1, WP_084261342.1, WP_067305401.1, WP_067314999.1, WP_067307414.1